Cellular respiration > oxidative phosphorylation > ATP synthase complex > peripheral MF1 subcomplex > subunit gamma
Lonicera japonica, MapMan bin assignment (PLAZA 5.0)

Identifier: 2.4.6.2.3
Parent bin: Cellular respiration > oxidative phosphorylation > ATP synthase complex > peripheral MF1 subcomplex

Genes assigned to this bin (2):
- Lj5A435G20
- Lj5A102G94
